L-arabinose degradation via L-ribulose in Martelella mediterranea

Class: Carbohydrate degradation. Proteins placed by automatic annotation (unreviewed entries).

Sub-pathway: D-xylulose 5-phosphate from L-arabinose (bacterial route)
Step 1 of 3: L-arabinose isomerase (EC 5.3.1.4). Genes: araA (EDC90_1002152, A0A4R3P510)
  beta-L-arabinopyranose = L-ribulose [RHEA:14821]
